Protein homeostasis > ubiquitin-proteasome system > ubiquitin-fold protein deconjugation > RUB deconjugation > deneddylase activities > hydrolase (UCH3)
Triticum turgidum, MapMan bin assignment (PLAZA 5.0)

Identifier: 19.2.3.3.2.2
Parent bin: Protein homeostasis > ubiquitin-proteasome system > ubiquitin-fold protein deconjugation > RUB deconjugation > deneddylase activities

Genes assigned to this bin (6):
TRITD2Av1G232120, TRITD2Av1G281980, TRITD2Bv1G194060, TRITD2Bv1G248370, TRITD6Av1G155650, TRITD6Bv1G141650
